L-threonine biosynthesis in Hydrogenophaga crocea

Class: Amino-acid biosynthesis. Proteins placed by automatic annotation (unreviewed entries).

Sub-pathway: L-threonine from L-aspartate
Step 1 of 5: aspartate kinase (EC 2.7.2.4). Genes: G9Q37_04475 (A0A6G8IE77)
  L-aspartate + ATP = 4-phospho-L-aspartate + ADP [RHEA:23776]
Step 2 of 5: aspartate-semialdehyde dehydrogenase (EC 1.2.1.11). Genes: asd (G9Q37_02170, A0A6G8ID45)
  L-aspartate 4-semialdehyde + phosphate + NADP(+) = 4-phospho-L-aspartate + NADPH + H(+) [RHEA:24284]
Step 4 of 5: homoserine kinase (EC 2.7.1.39). Genes: thrB (G9Q37_10690, A0A6G8IHH5)
  L-homoserine + ATP = O-phospho-L-homoserine + ADP + H(+) [RHEA:13985]

Not placed at a step:
Other members. Genes: G9Q37_09350 (A0A6G8IGK2)
